Clusters of the STRING functional association network
Organism: Pristionchus pacificus
Each line gives the genes, then the name.

WBGene00271982, WBGene00205807, WBGene00272840, WBGene00272168, WBGene00274265, WBGene00276082, WBGene00275989, WBGene00277081, WBGene00279067, WBGene00281149, WBGene00090263, WBGene00092308, WBGene00096561, WBGene00099165, WBGene00100154, WBGene00102128, WBGene00103886, WBGene00104207, WBGene00108360, WBGene00109432, WBGene00109509, WBGene00112663, WBGene00114878, WBGene00118280, WBGene00118692 -> Mixed, incl. GTPase activating protein binding, and Possible plasma membrane-binding motif in junctophilins, PIP-5-kinases and protein kinases.
WBGene00205807, WBGene00272840, WBGene00272168, WBGene00274265, WBGene00277081, WBGene00279067, WBGene00281149, WBGene00090263, WBGene00092308, WBGene00099165, WBGene00100154, WBGene00102128, WBGene00103886, WBGene00104207, WBGene00108360, WBGene00109432, WBGene00112663, WBGene00118692 -> Mixed, incl. GTPase activating protein binding, and Possible plasma membrane-binding motif in junctophilins, PIP-5-kinases and protein kinases.
WBGene00205807, WBGene00272168, WBGene00277081, WBGene00279067, WBGene00281149, WBGene00090263, WBGene00092308, WBGene00099165, WBGene00102128, WBGene00104207, WBGene00108360, WBGene00109432 -> Mixed, incl. GTPase activating protein binding, and GAT domain
WBGene00205807, WBGene00272168, WBGene00090263, WBGene00092308, WBGene00108360 -> Domain present in VPS9, and GAT domain
WBGene00205427, WBGene00277442, WBGene00276998, WBGene00276554, WBGene00278374, WBGene00278443, WBGene00279756, WBGene00090029, WBGene00095779, WBGene00098519, WBGene00101309, WBGene00106758, WBGene00112308, WBGene00112986, WBGene00115057, WBGene00115983 -> HOPS complex, and Pinocytosis
WBGene00205427, WBGene00278374, WBGene00278443, WBGene00279756, WBGene00090029, WBGene00098519, WBGene00101309, WBGene00106758, WBGene00112308, WBGene00112986, WBGene00115057 -> HOPS complex, and CORVET complex
WBGene00278443, WBGene00090029, WBGene00101309, WBGene00106758, WBGene00112308, WBGene00115057 -> HOPS complex
WBGene00281851, WBGene00096554, WBGene00099176, WBGene00112400, WBGene00112423 -> Metallo-peptidase family M12B Reprolysin-like, and Positive regulation of embryonic development
WBGene00272489, WBGene00094948, WBGene00105283, WBGene00107226, WBGene00116780 -> Domain in Tre-2, BUB2p, and Cdc16p. Probable Rab-GAPs., and Rab protein signal transduction
WBGene00202621, WBGene00203376, WBGene00203758, WBGene00203558, WBGene00203958, WBGene00204953, WBGene00271912, WBGene00272098, WBGene00272173, WBGene00272318, WBGene00274803, WBGene00275148, WBGene00275433, WBGene00276740, WBGene00279119, WBGene00278813, WBGene00279011, WBGene00279909, WBGene00280862, WBGene00280778, WBGene00089787, WBGene00089946, WBGene00090068, WBGene00090796, WBGene00091494, WBGene00091521, WBGene00091651, WBGene00091860, WBGene00091968, WBGene00093557, WBGene00094553, WBGene00095245, WBGene00096415, WBGene00096534, WBGene00097206, WBGene00098832, WBGene00099201, WBGene00100340, WBGene00100601, WBGene00101789, WBGene00104193, WBGene00106664, WBGene00109518, WBGene00110262, WBGene00110316, WBGene00110317, WBGene00110391, WBGene00112567, WBGene00112616, WBGene00113242, WBGene00114904, WBGene00115846, WBGene00116568, WBGene00116667, WBGene00118202, WBGene00118656, WBGene00119151 -> Mixed, incl. Signaling by Retinoic Acid, and ABC-2 family transporter protein
WBGene00203376, WBGene00203758, WBGene00203558, WBGene00203958, WBGene00204953, WBGene00271912, WBGene00272098, WBGene00272173, WBGene00274803, WBGene00275148, WBGene00275433, WBGene00276740, WBGene00279119, WBGene00278813, WBGene00279011, WBGene00279909, WBGene00280862, WBGene00280778, WBGene00089787, WBGene00090068, WBGene00090796, WBGene00091494, WBGene00091521, WBGene00091651, WBGene00091860, WBGene00091968, WBGene00093557, WBGene00094553, WBGene00095245, WBGene00096415, WBGene00096534, WBGene00097206, WBGene00098832, WBGene00099201, WBGene00100340, WBGene00101789, WBGene00104193, WBGene00106664, WBGene00109518, WBGene00110262, WBGene00110316, WBGene00110317, WBGene00110391, WBGene00112567, WBGene00112616, WBGene00113242, WBGene00114904, WBGene00115846, WBGene00116568, WBGene00116667, WBGene00118202, WBGene00119151 -> Mixed, incl. Signaling by Retinoic Acid, and ABC-2 family transporter protein
WBGene00203376, WBGene00203558, WBGene00203958, WBGene00204953, WBGene00272098, WBGene00272173, WBGene00274803, WBGene00275148, WBGene00275433, WBGene00276740, WBGene00279119, WBGene00278813, WBGene00279011, WBGene00280862, WBGene00089787, WBGene00090068, WBGene00090796, WBGene00091494, WBGene00091521, WBGene00091860, WBGene00091968, WBGene00093557, WBGene00094553, WBGene00095245, WBGene00096415, WBGene00096534, WBGene00097206, WBGene00098832, WBGene00099201, WBGene00100340, WBGene00101789, WBGene00104193, WBGene00106664, WBGene00109518, WBGene00110262, WBGene00110317, WBGene00110391, WBGene00112567, WBGene00112616, WBGene00113242, WBGene00114904, WBGene00115846, WBGene00116568, WBGene00116667, WBGene00118202, WBGene00119151 -> Signaling by Retinoic Acid, and ABC-2 family transporter protein
WBGene00203376, WBGene00203558, WBGene00203958, WBGene00272098, WBGene00272173, WBGene00274803, WBGene00275148, WBGene00275433, WBGene00276740, WBGene00279119, WBGene00278813, WBGene00279011, WBGene00280862, WBGene00089787, WBGene00090068, WBGene00090796, WBGene00091494, WBGene00091521, WBGene00091860, WBGene00091968, WBGene00093557, WBGene00094553, WBGene00095245, WBGene00096534, WBGene00098832, WBGene00100340, WBGene00101789, WBGene00104193, WBGene00106664, WBGene00109518, WBGene00110262, WBGene00110317, WBGene00110391, WBGene00112616, WBGene00113242, WBGene00114904, WBGene00115846, WBGene00116568, WBGene00118202, WBGene00119151 -> Mixed, incl. Signaling by Retinoic Acid, and ABC-2 family transporter protein
WBGene00203376, WBGene00203558, WBGene00203958, WBGene00272098, WBGene00272173, WBGene00274803, WBGene00275433, WBGene00276740, WBGene00279119, WBGene00278813, WBGene00089787, WBGene00090068, WBGene00090796, WBGene00091494, WBGene00091521, WBGene00091968, WBGene00093557, WBGene00094553, WBGene00095245, WBGene00096534, WBGene00098832, WBGene00100340, WBGene00101789, WBGene00106664, WBGene00109518, WBGene00110262, WBGene00110317, WBGene00110391, WBGene00112616, WBGene00113242, WBGene00114904, WBGene00115846, WBGene00116568, WBGene00118202, WBGene00119151 -> Mixed, incl. Signaling by Retinoic Acid, and ABC-2 family transporter protein
WBGene00203376, WBGene00203958, WBGene00272098, WBGene00272173, WBGene00274803, WBGene00275433, WBGene00276740, WBGene00279119, WBGene00278813, WBGene00089787, WBGene00090068, WBGene00091494, WBGene00091968, WBGene00093557, WBGene00094553, WBGene00095245, WBGene00096534, WBGene00098832, WBGene00100340, WBGene00101789, WBGene00106664, WBGene00109518, WBGene00110317, WBGene00110391, WBGene00112616, WBGene00113242, WBGene00114904, WBGene00115846, WBGene00118202, WBGene00119151 -> Intracellular receptor signaling pathway, and Signaling by Retinoic Acid
WBGene00203376, WBGene00203958, WBGene00272098, WBGene00272173, WBGene00274803, WBGene00275433, WBGene00276740, WBGene00279119, WBGene00089787, WBGene00091494, WBGene00094553, WBGene00096534, WBGene00098832, WBGene00100340, WBGene00106664, WBGene00109518, WBGene00110391, WBGene00112616, WBGene00113242, WBGene00114904, WBGene00115846, WBGene00118202, WBGene00119151 -> Intracellular receptor signaling pathway, and Signaling by Retinoic Acid
WBGene00203376, WBGene00203958, WBGene00272098, WBGene00272173, WBGene00274803, WBGene00279119, WBGene00089787, WBGene00096534, WBGene00098832, WBGene00100340, WBGene00106664, WBGene00109518, WBGene00110391, WBGene00112616, WBGene00113242, WBGene00114904, WBGene00115846, WBGene00118202 -> Intracellular receptor signaling pathway, and Signaling by Retinoic Acid
WBGene00203958, WBGene00272173, WBGene00279119, WBGene00089787, WBGene00096534, WBGene00100340, WBGene00109518, WBGene00113242, WBGene00114904, WBGene00115846, WBGene00118202 -> Mixed, incl. SUMOylation of intracellular receptors, and Nuclear receptor coactivator activity
WBGene00203958, WBGene00279119, WBGene00089787, WBGene00113242, WBGene00118202 -> Mixed, incl. Vitamin D (calciferol) metabolism, and Nuclear receptor coactivator activity
WBGene00278144, WBGene00090585, WBGene00091733, WBGene00097973, WBGene00108166 -> Mixed, incl. Positive regulation of hippo signaling, and Heterophilic cell-cell adhesion via plasma membrane cell adhesion molecules
WBGene00202621, WBGene00272318, WBGene00089946, WBGene00100601, WBGene00118656 -> Mixed, incl. BCL (B-Cell lymphoma), and Nuclear glucocorticoid receptor binding
WBGene00202633, WBGene00202746, WBGene00273035, WBGene00273211, WBGene00274249, WBGene00273843, WBGene00274407, WBGene00275240, WBGene00276796, WBGene00276273, WBGene00277543, WBGene00277598, WBGene00277526, WBGene00277570, WBGene00277851, WBGene00278728, WBGene00279349, WBGene00281412, WBGene00279921, WBGene00280555, WBGene00282778, WBGene00283672, WBGene00284113, WBGene00089561, WBGene00091334, WBGene00091337, WBGene00091421, WBGene00092210, WBGene00092616, WBGene00096533, WBGene00098375, WBGene00100581, WBGene00102094, WBGene00103684, WBGene00105227, WBGene00105957, WBGene00110086, WBGene00110780, WBGene00110840, WBGene00110925, WBGene00113676, WBGene00114847, WBGene00116567, WBGene00117052, WBGene00118151, WBGene00118558, WBGene00118644, WBGene00119102 -> Mixed, incl. Erythroblast transformation specific domain, and Nuclear receptor activity
WBGene00202633, WBGene00202746, WBGene00274249, WBGene00273843, WBGene00275240, WBGene00277526, WBGene00277851, WBGene00281412, WBGene00279921, WBGene00280555, WBGene00282778, WBGene00284113, WBGene00089561, WBGene00091334, WBGene00091421, WBGene00092616, WBGene00096533, WBGene00100581, WBGene00105957, WBGene00110780, WBGene00110840, WBGene00116567, WBGene00118151, WBGene00118644, WBGene00119102 -> Mixed, incl. Nuclear receptor activity, and Paired Box domain
WBGene00202633, WBGene00202746, WBGene00274249, WBGene00275240, WBGene00277526, WBGene00281412, WBGene00279921, WBGene00280555, WBGene00284113, WBGene00091421, WBGene00110780, WBGene00118644 -> Mixed, incl. Paired Box domain, and Regulation of intracellular steroid hormone receptor signaling pathway
WBGene00202746, WBGene00275240, WBGene00280555, WBGene00091421, WBGene00118644 -> Mixed, incl. Transcriptional regulator, SIX1, N-terminal SD domain, and Paired box
WBGene00273843, WBGene00277851, WBGene00092616, WBGene00096533, WBGene00105957, WBGene00110840 -> Mixed, incl. Steroid hormone binding, and Paired box
WBGene00273035, WBGene00273211, WBGene00274407, WBGene00276796, WBGene00276273, WBGene00277543, WBGene00277598, WBGene00283672, WBGene00091337, WBGene00098375, WBGene00102094, WBGene00103684, WBGene00105227, WBGene00110086, WBGene00110925, WBGene00113676, WBGene00114847, WBGene00117052, WBGene00118558 -> Erythroblast transformation specific domain, and Runt domain
WBGene00273035, WBGene00273211, WBGene00276796, WBGene00283672, WBGene00091337, WBGene00098375, WBGene00103684, WBGene00105227, WBGene00110086, WBGene00110925, WBGene00113676, WBGene00114847, WBGene00117052 -> Erythroblast transformation specific domain, and Runt domain
WBGene00091337, WBGene00103684, WBGene00105227, WBGene00110925, WBGene00113676, WBGene00117052 -> NGF-stimulated transcription, and Erythroblast transformation specific domain
WBGene00273211, WBGene00276796, WBGene00283672, WBGene00098375, WBGene00114847 -> Mixed, incl. Runt domain, and Cellular response to zinc ion
WBGene00274407, WBGene00276273, WBGene00277543, WBGene00102094, WBGene00118558 -> Erythroblast transformation specific domain
WBGene00205531, WBGene00274029, WBGene00275706, WBGene00276863, WBGene00277003, WBGene00283800, WBGene00090793, WBGene00091201, WBGene00106738, WBGene00107076, WBGene00107864, WBGene00108260, WBGene00108589, WBGene00109132, WBGene00110325, WBGene00112539, WBGene00116196, WBGene00118703, WBGene00118707 -> Transcription factor AP-2, and BTB/POZ domain
WBGene00205531, WBGene00274029, WBGene00275706, WBGene00276863, WBGene00277003, WBGene00283800, WBGene00090793, WBGene00091201, WBGene00106738, WBGene00107076, WBGene00108260, WBGene00108589, WBGene00109132, WBGene00118707 -> Transcription factor AP-2, and BTB/POZ domain
WBGene00205531, WBGene00274029, WBGene00091201, WBGene00106738, WBGene00108260, WBGene00109132 -> Negative regulation of activity of TFAP2 (AP-2) family transcription factors, and BTB/POZ domain
WBGene00277003, WBGene00283800, WBGene00090793, WBGene00107076, WBGene00108589 -> MLL1 complex, and Transcription factor AP-2
WBGene00203716, WBGene00205769, WBGene00276821, WBGene00277584, WBGene00277268, WBGene00278045, WBGene00278356, WBGene00279937, WBGene00278441, WBGene00279943, WBGene00280706, WBGene00089786, WBGene00089994, WBGene00091523, WBGene00091622, WBGene00091629, WBGene00091722, WBGene00091878, WBGene00091972, WBGene00091985, WBGene00092076, WBGene00092532, WBGene00093549, WBGene00094436, WBGene00094866, WBGene00097052, WBGene00097454, WBGene00097691, WBGene00097952, WBGene00098038, WBGene00099269, WBGene00100015, WBGene00100343, WBGene00100651, WBGene00103481, WBGene00104072, WBGene00104154, WBGene00107320, WBGene00108252, WBGene00110120, WBGene00110206, WBGene00110210, WBGene00110240, WBGene00113507, WBGene00113522, WBGene00113935, WBGene00113957, WBGene00113960, WBGene00113961, WBGene00114710, WBGene00115841, WBGene00117000, WBGene00117917, WBGene00117918, WBGene00118572 -> Transducer, and G alpha (z) signalling events
WBGene00203716, WBGene00205769, WBGene00276821, WBGene00277268, WBGene00278045, WBGene00278356, WBGene00279937, WBGene00278441, WBGene00279943, WBGene00280706, WBGene00089786, WBGene00089994, WBGene00091523, WBGene00091622, WBGene00091629, WBGene00091722, WBGene00091878, WBGene00091972, WBGene00091985, WBGene00092076, WBGene00092532, WBGene00093549, WBGene00094436, WBGene00097052, WBGene00097691, WBGene00097952, WBGene00098038, WBGene00099269, WBGene00100015, WBGene00100343, WBGene00100651, WBGene00103481, WBGene00104072, WBGene00104154, WBGene00108252, WBGene00110120, WBGene00110210, WBGene00110240, WBGene00113507, WBGene00113522, WBGene00113935, WBGene00113957, WBGene00113960, WBGene00113961, WBGene00114710, WBGene00117000, WBGene00117917, WBGene00117918, WBGene00118572 -> Adenylate cyclase-modulating G protein-coupled receptor signaling pathway, and Peptide ligand-binding receptors
WBGene00203716, WBGene00205769, WBGene00276821, WBGene00277268, WBGene00279943, WBGene00280706, WBGene00089786, WBGene00091523, WBGene00091622, WBGene00091629, WBGene00091722, WBGene00091878, WBGene00091972, WBGene00091985, WBGene00092076, WBGene00092532, WBGene00093549, WBGene00094436, WBGene00097691, WBGene00097952, WBGene00098038, WBGene00100343, WBGene00100651, WBGene00103481, WBGene00104154, WBGene00108252, WBGene00110120, WBGene00110210, WBGene00113522, WBGene00113957, WBGene00113960, WBGene00113961, WBGene00114710, WBGene00117000, WBGene00117917, WBGene00117918, WBGene00118572 -> GTPase complex, and Amine ligand-binding receptors
WBGene00205769, WBGene00277268, WBGene00089786, WBGene00091523, WBGene00091622, WBGene00091629, WBGene00091722, WBGene00091878, WBGene00091985, WBGene00092076, WBGene00092532, WBGene00093549, WBGene00094436, WBGene00097691, WBGene00097952, WBGene00098038, WBGene00100343, WBGene00100651, WBGene00103481, WBGene00104154, WBGene00108252, WBGene00110120, WBGene00110210, WBGene00113522, WBGene00113957, WBGene00113960, WBGene00113961, WBGene00114710, WBGene00117917, WBGene00117918, WBGene00118572 -> GTPase complex, and Amine ligand-binding receptors
WBGene00205769, WBGene00277268, WBGene00089786, WBGene00091523, WBGene00091622, WBGene00091629, WBGene00091722, WBGene00091878, WBGene00091985, WBGene00092076, WBGene00092532, WBGene00094436, WBGene00097691, WBGene00097952, WBGene00100343, WBGene00100651, WBGene00104154, WBGene00108252, WBGene00110120, WBGene00113522, WBGene00113957, WBGene00113960, WBGene00113961, WBGene00114710, WBGene00117917 -> GTPase complex, and Adenylate cyclase-activating G protein-coupled receptor signaling pathway
